A KEGG organism pathway
Organism: Thermovibrio ammonificans (Prokaryotes > Bacteria > Aquificota > Thermovibrio)
The steps and any description are KEGG's general ones. This genome's genes are matched to them by orthology.

Reactions
  L-Methionine => S-Adenosyl-L-methionine. Orthophosphate + Diphosphate + S-Adenosyl-L-methionine <=> ATP + L-Methionine + H2O (R00177, EC 2.5.1.6). Catalysed by S-adenosylmethionine synthetase: Theam_1075.
  3-Dehydroshikimate => 3,5-Dehydroshikimate. 3-Dehydroshikimate + NADP+ <=> 3,5-Dehydroshikimate + NADPH + H+ (R12885, EC 1.1.1.25). Catalysed by shikimate dehydrogenase: Theam_0140.

The pathway described above: Biosynthesis of various plant secondary metabolites - Thermovibrio ammonificans
KEGG pathway tam00999
Class: Metabolism > Biosynthesis of other secondary metabolites
